Solute transport > channels > MCU calcium uniporter complex > regulator component MICU
Oryza alta, MapMan bin assignment (PLAZA 5.0)

Identifier: 24.3.15.2
Parent bin: Solute transport > channels > MCU calcium uniporter complex

Genes assigned to this bin (4):
- GWHGAZTO071129
- GWHGAZTO080016
- GWHGAZTO019487
- GWHGAZTO030326
